Organism: Pararcticibacter amylolyticus. Proteins placed by automatic annotation (unreviewed entries).

Member: lipid IVA 3-deoxy-D-manno-octulosonic acid transferase (EC 2.4.99.12). Genes: DDR33_16615 (A0A2U2PE70)
  lipid IVA (E. coli) + CMP-3-deoxy-beta-D-manno-octulosonate = alpha-Kdo-(2->6)-lipid IVA (E. coli) + CMP + H(+) [RHEA:28066]

Pathway: LPS core biosynthesis (bacterial outer membrane biogenesis) in Pararcticibacter amylolyticus.
